Methane metabolism - Streptomyces tabacisoli
KEGG pathway stac00680
Organism: Streptomyces tabacisoli (Prokaryotes > Bacteria > Actinomycetota > Streptomyces)
The steps and any description are KEGG's general ones. This genome's genes are matched to them by orthology.
Only part of this genome's gene assignments is listed here.
Class: Metabolism > Energy metabolism

Serine biosynthesis, glycerate-3P => serine (module M00020, complete in this genome):
1. 3-Phospho-D-glycerate => 3-Phosphonooxypyruvate. 3-Phospho-D-glycerate + NAD+ <=> 3-Phosphonooxypyruvate + NADH + H+ (R01513, EC 1.1.1.95). Catalysed by D-3-phosphoglycerate dehydrogenase / 2-oxoglutarate reductase: serA (ABII15_27075).
2. 3-Phosphonooxypyruvate => O-Phospho-L-serine. O-Phospho-L-serine + 2-Oxoglutarate <=> 3-Phosphonooxypyruvate + L-Glutamate (R04173, EC 2.6.1.52). Catalysed by phosphoserine aminotransferase: serC (ABII15_21605).
3. O-Phospho-L-serine => L-Serine. O-Phospho-L-serine + H2O <=> L-Serine + Orthophosphate (R00582, EC 3.1.3.3). Catalysed by phosphoserine phosphatase: serB (ABII15_08855).

Further reactions:
* Glycine => L-Serine. 5,10-Methylenetetrahydrofolate + Glycine + H2O <=> Tetrahydrofolate + L-Serine (R00945, EC 2.1.2.1). Catalysed by glycine hydroxymethyltransferase: glyA (ABII15_26185).
* 2-Phospho-D-glycerate <=> Phosphoenolpyruvate. 2-Phospho-D-glycerate <=> Phosphoenolpyruvate + H2O (R00658, EC 4.2.1.11). Catalysed by enolase 1/2/3: eno (ABII15_16155), eno (ABII15_27270).
* Phosphoenolpyruvate => Oxaloacetate. Orthophosphate + Oxaloacetate <=> H2O + Phosphoenolpyruvate + CO2 (R00345, EC 4.1.1.31). Catalysed by phosphoenolpyruvate carboxylase: ppc (ABII15_16360).
* Oxaloacetate => (S)-Malate. (S)-Malate + NAD+ <=> Oxaloacetate + NADH + H+ (R00342, EC 1.1.1.37). Catalysed by malate dehydrogenase: ABII15_23520.
* Acetyl phosphate <=> Acetyl-CoA. Acetyl-CoA + Orthophosphate <=> CoA + Acetyl phosphate (R00230, EC 2.3.1.8). Catalysed by phosphate acetyltransferase: pta (ABII15_26495).
* Acetate <=> Acetyl-CoA. ATP + Acetate + CoA <=> AMP + Diphosphate + Acetyl-CoA (R00235, EC 6.2.1.1). Catalysed by acetyl-CoA synthetase: acs (ABII15_17665).
* (2S)-2-Phospholactate => (2S)-Lactyl-2-diphospho-5'-guanosine. (2S)-2-Phospholactate + GTP <=> (2S)-Lactyl-2-diphospho-5'-guanosine + Diphosphate (R09397, EC 2.7.7.68). Catalysed by 2-phospho-L-lactate/phosphoenolpyruvate guanylyltransferase: cofC (ABII15_27435).
* (2S)-Lactyl-2-diphospho-5'-guanosine + 7,8-Didemethyl-8-hydroxy-5-deazariboflavin => Coenzyme F420-0. 7,8-Didemethyl-8-hydroxy-5-deazariboflavin + (2S)-Lactyl-2-diphospho-5'-guanosine <=> Coenzyme F420-0 + GMP (R09398, EC 2.7.8.28). Catalysed by LPPG:FO 2-phospho-L-lactate transferase: cofD (ABII15_15790).
* (2R)-3-Sulfolactate => 3-Sulfopyruvate. (2R)-3-Sulfolactate + NAD+ <=> 3-Sulfopyruvate + NADH + H+ (R07136, EC 1.1.1.37). Catalysed by malate dehydrogenase: ABII15_23520.
* D-Fructose 1,6-bisphosphate => D-Fructose 6-phosphate. D-Fructose 1,6-bisphosphate + H2O <=> D-Fructose 6-phosphate + Orthophosphate (R00762, EC 3.1.3.11). Catalysed by fructose-1,6-bisphosphatase II: glpX (ABII15_24780).
* D-Fructose 6-phosphate => D-Fructose 1,6-bisphosphate. ATP + D-Fructose 6-phosphate <=> ADP + D-Fructose 1,6-bisphosphate (R00756, EC 2.7.1.11). Catalysed by ATP-dependent phosphofructokinase / diphosphate-dependent phosphofructokinase: ABII15_10880.
* L-Serine => 5,10-Methylenetetrahydromethanopterin. L-Serine + 5,6,7,8-Tetrahydromethanopterin <=> 5,10-Methylenetetrahydromethanopterin + Glycine + H2O (R09099, EC 2.1.2.1). Catalysed by glycine hydroxymethyltransferase: glyA.
* Phosphoenolpyruvate => Enolpyruvoyl-2-diphospho-5'-guanosine. Phosphoenolpyruvate + GTP <=> Enolpyruvoyl-2-diphospho-5'-guanosine + Diphosphate (R12646, EC 2.7.7.105). Catalysed by 2-phospho-L-lactate/phosphoenolpyruvate guanylyltransferase: cofC.
* Enolpyruvoyl-2-diphospho-5'-guanosine + 7,8-Didemethyl-8-hydroxy-5-deazariboflavin => Dehydro coenzyme F420-0. Enolpyruvoyl-2-diphospho-5'-guanosine + 7,8-Didemethyl-8-hydroxy-5-deazariboflavin <=> GMP + Dehydro coenzyme F420-0 (R12648, EC 2.7.8.28). Catalysed by LPPG:FO 2-phospho-L-lactate transferase: cofD.
* Formate => CO2. Formate + NAD+ <=> H+ + CO2 + NADH (R00519, EC 1.17.1.9). Catalysed by formate dehydrogenase subunit gamma: ABII15_08045.
* Formaldehyde => Formate. Formaldehyde + NAD+ + H2O <=> Formate + NADH + H+ (R00604, EC 1.2.1.46). Catalysed by glutathione-independent formaldehyde dehydrogenase: fdhA (ABII15_09880).
* S-(Hydroxymethyl)glutathione => S-Formylglutathione. S-(Hydroxymethyl)glutathione + NAD+ <=> S-Formylglutathione + NADH + H+ (R06983, EC 1.1.1.284). Catalysed by S-(hydroxymethyl)glutathione dehydrogenase / alcohol dehydrogenase: ABII15_11805.

Modules complete in this genome:
* Serine biosynthesis, glycerate-3P => serine (M00020)
